Non-homologous end-joining - Paenibacillus graminis
KEGG pathway pgm03450
Organism: Paenibacillus graminis (Prokaryotes > Bacteria > Bacilli > Paenibacillus)
Derived from the reference map by orthology, which does not show that the pathway is active here.
Class: Genetic Information Processing > Replication and repair

Nonhomologous end joining (NHEJ) eliminates DNA double-strand breaks (DSBs) by direct ligation. NHEJ involves binding of the KU heterodimer to double-stranded DNA ends, recruitment of DNA-PKcs (MRX complex in yeast), processing of ends, and recruitment of the DNA ligase IV (LIG4)-XRCC4 complex, which brings about ligation. A recent study shows that bacteria accomplish NHEJ using just two proteins (Ku and DNA ligase), whereas eukaryotes require many factors. NHEJ repairs DSBs at all stages of the cell cycle, bringing about the ligation of two DNA DSBs without the need for sequence homology, and so is error-prone.

Genes:
PGRAT_05840: DNA repair protein [K10979]
PGRAT_05830: DNA polymerase [K01971; EC 6.5.1.1]
PGRAT_05835: DNA ligase [K01971; EC 6.5.1.1]
